Tyrosine, Tryptophan, and Phenylalanine Metabolism in Bartonella bovis 91 4
Subsystem of EMBL GEMs Bartonella bovis 91 4, a genome-scale metabolic model of Bartonella bovis 91 4. It holds 12 reactions and 7 genes.
The model file names no subsystems; reactions are grouped by the subsystem or pathway that their identifiers have in BiGG, VMH, KEGG or MetaCyc, so a group may be only a fragment of its pathway.

reaction | equation | compartment | EC | gene rule | PMID
3-deoxy-D-arabino-heptulosonate 7-phosphate synthetase | D-Erythrose 4-phosphate + H2O + Phosphoenolpyruvate -> 2-Dehydro-3-deoxy-D-arabino-heptonate 7-phosphate + Phosphate | cytosol | 2.5.1.54 | WP_010701122.1 | -
3-dehydroquinate synthase | 2-Dehydro-3-deoxy-D-arabino-heptonate 7-phosphate -> 3-Dehydroquinate + Phosphate | cytosol | 4.2.3.4 | WP_010701802.1 | -
3-dehydroquinate dehydratase, irreversible | 3-Dehydroquinate -> 3-Dehydroshikimate + H2O | cytosol | 4.2.1.10 | WP_010700676.1 or WP_010701056.1 | -
Shikimate dehydrogenase | 3-Dehydroshikimate + H+ + NADPH <-> NADP+ + Shikimate | cytosol | 1.1.1.282 | - | -
Shikimate kinase | ATP + Shikimate -> ADP + H+ + Shikimate 5-phosphate | cytosol | 2.7.1.71 | - | -
3-phosphoshikimate 1-carboxyvinyltransferase | Phosphoenolpyruvate + Shikimate 5-phosphate <-> 5-O-(1-Carboxyvinyl)-3-phosphoshikimate + Phosphate | cytosol | 2.5.1.19 | WP_010700656.1 | -
Chorismate synthase | 5-O-(1-Carboxyvinyl)-3-phosphoshikimate -> Chorismate + Phosphate | cytosol | 4.2.3.5 | WP_010700933.1 | -
Chorismate mutase | Chorismate -> Prephenate | cytosol | 5.4.99.5 | - | -
Prephenate dehydrogenase | NAD+ + Prephenate -> 3-(4-Hydroxyphenyl)pyruvate + CO2 + NADH | cytosol | 1.3.1.12 | WP_010700656.1 | -
Tyrosine transaminase | 2-Oxoglutarate + L-Tyrosine <-> 3-(4-Hydroxyphenyl)pyruvate + L-Glutamate | cytosol | 2.6.1.1, 2.6.1.5, 2.6.1.57 | WP_010701431.1 | -
Phenylalanine transaminase | 2-Oxoglutarate + L-Phenylalanine <-> L-Glutamate + Phenylpyruvate | cytosol | 2.6.1.9 | WP_010701431.1 | -
Prephenate dehydratase | H+ + Prephenate -> CO2 + H2O + Phenylpyruvate | cytosol | 4.2.1.91 | - | -